# Redox homeostasis > thiol-based redox regulation > thioredoxin activities > H-type thioredoxin

Organism: Lolium perenne
Source: MapMan bin assignment (PLAZA 5.0)

Genes assigned to this bin (7):
- V3.Lp_chr1_0G14332
- V3.Lp_chr1_0G17250
- V3.Lp_chr1_0G4546
- V3.Lp_chr2_0G10848
- V3.Lp_chr2_0G10852
- V3.Lp_chr2_0G21720
- V3.Lp_chr5_0G12548

Identifier: 10.4.3.2
Parent bin: Redox homeostasis > thiol-based redox regulation > thioredoxin activities
